AGORA2 Prevotella nigrescens F0103: Cell wall biosynthesis
Organism: Prevotella nigrescens F0103
29 reactions and 23 genes.
Reactions are grouped by the subsystem they have in other AGORA2 strains.

1. R07384
   CMP + 2 H+ + Plasmenylethanolamine <-> 1-Alkenyl-2-acylglycerol + CDP-ethanolamine(1-)  (cytoplasm)
   Genes: HMPREF0662_RS05210 or WP_004363008.1

2. Ethanolamine ammonia-lyase, EC 4.3.1.7
   Ethanolamine -> Acetaldehyde + Ammonium  (cytoplasm)
   Genes: purB or HMPREF0662_RS04685

3. glucosamine-1-phosphate N-acetyltransferase, EC 2.3.1.157
   Acetyl-CoA + D-Glucosamine 1-phosphate -> N-Acetyl-D-glucosamine 1-phosphate + CoA + H+  (cytoplasm)

4. phosphoglucosamine mutase, EC 5.4.2.10
   D-Glucosamine 1-phosphate <-> D-Glucosamine 6-phosphate  (cytoplasm)
   Genes: 702439.3.1501_3.peg

5. DTDP-4-Dehydrorhamnose 3, 5-Epimerase, EC 5.1.3.13
   dTDP-4-dehydro-6-deoxy-alpha-D-glucose(2-) -> dTDP-4-dehydro-6-deoxy-L-mannose(2-)  (cytoplasm)
   Genes: HMPREF0662_RS09985 or WP_004364397.1

6. myristoyl-lipoteichoic acid synthesis (n=24), linked, N-acetylglucosamine substituted, EC 2.7.8.-
   Myristoyllipoteichoic acid (n=24), linked, unsubstituted + 24 UDP-N-acetyl-alpha-D-glucosamine(2-) <-> 24 H+ + Myristoyllipoteichoic acid (n=24), linked, N-acetyl-D-glucosamine + 24 UDP  (cytoplasm)
   Genes: HMPREF0662_RS06635

7. palmitoyl-lipoteichoic acid synthesis (n=24), linked, N-acetylglucosamine substituted, EC 2.7.8.-
   Palmitoyllipoteichoic acid (n=24), linked, unsubstituted + 24 UDP-N-acetyl-alpha-D-glucosamine(2-) <-> 24 H+ + Palmitoyllipoteichoic acid (n=24), linked, N-acetyl-D-glucosamine + 24 UDP  (cytoplasm)
   Genes: HMPREF0662_RS06635

8. stearoyl-lipoteichoic acid synthesis (n=24), linked, N-acetylglucosamine substituted, EC 2.7.8.-
   Stearoyllipoteichoic acid (n=24), linked, unsubstituted + 24 UDP-N-acetyl-alpha-D-glucosamine(2-) <-> 24 H+ + Stearoyllipoteichoic acid (n=24), linked, N-acetyl-D-glucosamine + 24 UDP  (cytoplasm)
   Genes: HMPREF0662_RS06635

9. anteisopentadecanoyl-lipoteichoic acid synthesis (n=24), linked, N-acetylglucosamine substituted, EC 2.7.8.-
   Anteisopentadecanoyllipoteichoic acid (n=24), linked, unsubstituted + 24 UDP-N-acetyl-alpha-D-glucosamine(2-) <-> Anteisopentadecanoyllipoteichoic acid (n=24), linked, N-acetyl-D-glucosamine + 24 H+ + 24 UDP  (cytoplasm)
   Genes: HMPREF0662_RS06635

10. anteisoheptadecanoyl-lipoteichoic acid synthesis (n=24), linked, N-acetylglucosamine substituted, EC 2.7.8.-
   Anteisoheptadecanoyllipoteichoic acid (n=24), linked, unsubstituted + 24 UDP-N-acetyl-alpha-D-glucosamine(2-) <-> Anteisoheptadecanoyllipoteichoic acid (n=24), linked, N-acetyl-D-glucosamine + 24 H+ + 24 UDP  (cytoplasm)
   Genes: HMPREF0662_RS06635

11. isotetradecanoyl-lipoteichoic acid synthesis (n=24), linked, N-acetylglucosamine substituted, EC 2.7.8.-
   Isotetradecanoyllipoteichoic acid (n=24), linked, unsubstituted + 24 UDP-N-acetyl-alpha-D-glucosamine(2-) <-> 24 H+ + Isotetradecanoyllipoteichoic acid (n=24), linked, N-acetyl-D-glucosamine + 24 UDP  (cytoplasm)
   Genes: HMPREF0662_RS06635

12. isopentadecanoyl-lipoteichoic acid synthesis (n=24), linked, N-acetylglucosamine substituted, EC 2.7.8.-
   Isopentadecanoyllipoteichoic acid (n=24), linked, unsubstituted + 24 UDP-N-acetyl-alpha-D-glucosamine(2-) <-> 24 H+ + Isopentadecanoyllipoteichoic acid (n=24), linked, N-acetyl-D-glucosamine + 24 UDP  (cytoplasm)
   Genes: HMPREF0662_RS06635

13. isohexadecanoyl-lipoteichoic acid synthesis (n=24), linked, N-acetylglucosamine substituted, EC 2.7.8.-
   Isohexadecanoyllipoteichoic acid (n=24), linked, unsubstituted + 24 UDP-N-acetyl-alpha-D-glucosamine(2-) <-> 24 H+ + Isohexadecanoyllipoteichoic acid (n=24), linked, N-acetyl-D-glucosamine + 24 UDP  (cytoplasm)
   Genes: HMPREF0662_RS06635

14. isoheptadecanoyl-lipoteichoic acid synthesis (n=24), linked, N-acetylglucosamine substituted, EC 2.7.8.-
   Isoheptadecanoyllipoteichoic acid (n=24), linked, unsubstituted + 24 UDP-N-acetyl-alpha-D-glucosamine(2-) <-> 24 H+ + Isoheptadecanoyllipoteichoic acid (n=24), linked, N-acetyl-D-glucosamine + 24 UDP  (cytoplasm)
   Genes: HMPREF0662_RS06635

15. UDP-N-acetylenolpyruvoylglucosamine reductase, EC 1.1.1.158
   H+ + NADPH + UDP-N-acetyl-3-O-(1-carboxyvinyl)-D-glucosamine -> NADP+ + UDP-N-acetylmuramate  (cytoplasm)
   Genes: HMPREF0662_RS06790 or WP_004363490.1

16. UDP-N-acetylmuramoyl-L-alanine synthetase, EC 6.3.2.8
   L-alanine + ATP + UDP-N-acetylmuramate -> ADP + H+ + phosphate + UDP-N-acetylmuramoyl-L-alanine  (cytoplasm)
   Genes: HMPREF0662_RS05180

17. UDP-N-acetylmuramoyl-L-alanyl-D-glutamate synthetase, EC 6.3.2.9
   ATP + D-Glutamate + UDP-N-acetylmuramoyl-L-alanine -> ADP + H+ + phosphate + UDP-N-acetylmuramoyl-L-alanyl-D-glutamate  (cytoplasm)
   Genes: HMPREF0662_RS05205 or WP_004363007.1

18. UDP-N-acetylmuramoyl-L-alanyl-D-glutamate:L-lysine ligase
   ATP + L-lysine + UDP-N-acetylmuramoyl-L-alanyl-D-glutamate <-> ADP + H+ + phosphate + UDP-N-acetylmuramoyl-L-alanyl-alpha-D-glutamyl-L-lysine  (cytoplasm)
   Genes: WP_036881471.1 or HMPREF0662_RS00960

19. UDP-N-acetylmuramoyl-L-alanyl-D-glutamyl-meso-2,6-diaminopimelate synthetase, EC 6.3.2.13
   meso-2,6-Diaminoheptanedioate + ATP + UDP-N-acetylmuramoyl-L-alanyl-D-glutamate -> ADP + H+ + phosphate + UDP-N-acetylmuramoyl-L-alanyl-D-gamma-glutamyl-meso-2,6-diaminopimelate  (cytoplasm)
   Genes: HMPREF0662_RS05215

20. UDP-N-acetylmuramoyl-L-alanyl-D-glutamyl-meso-2,6-diaminopimeloyl-D-alanyl-D-alanine synthetase, EC 6.3.2.15
   D-Alanyl-D-alanine + ATP + UDP-N-acetylmuramoyl-L-alanyl-D-gamma-glutamyl-meso-2,6-diaminopimelate -> ADP + H+ + phosphate + UDP-N-acetylmuramoyl-L-alanyl-D-glutamyl-meso-2,6-diaminopimeloyl-D-alanyl-D-alanine  (cytoplasm)

21. phospho-N-acetylmuramoyl-pentapeptide-transferase (meso-2,6-diaminopimelate), EC 2.7.8.13
   Undecaprenyl phosphate + UDP-N-acetylmuramoyl-L-alanyl-D-glutamyl-meso-2,6-diaminopimeloyl-D-alanyl-D-alanine -> Undecaprenyl-diphospho-N-acetylmuramoyl-L-alanyl-D-glutamyl-meso-2,6-diaminopimeloyl-D-alanyl-D-alanine + UMP  (cytoplasm)
   Genes: HMPREF0662_RS05210 or WP_004363008.1

22. UDP-N-acetylglucosamine-N-acetylmuramyl-(pentapeptide)pyrophosphoryl-undecaprenol N-acetylglucosamine transferase, EC 2.4.1.227
   UDP-N-acetyl-alpha-D-glucosamine(2-) + Undecaprenyl-diphospho-N-acetylmuramoyl-L-alanyl-D-glutamyl-meso-2,6-diaminopimeloyl-D-alanyl-D-alanine -> H+ + Undecaprenyl-diphospho-N-acetylmuramoyl-(N-acetylglucosamine)-L-ala-D-glu-meso-2,6-diaminopimeloyl-D-ala-D-ala + UDP  (cytoplasm)
   Genes: HMPREF0662_RS05185 or WP_004363002.1

23. Peptidoglycan subunit synthesis
   Peptidoglycan polymer (n-1 subunits) + H+ + Undecaprenyl-diphospho-N-acetylmuramoyl-(N-acetylglucosamine)-L-ala-D-glu-meso-2,6-diaminopimeloyl-D-ala-D-ala -> Peptidoglycan polymer (n subunits) + CO2 + Undecaprenyl diphosphate  (cytoplasm)
   Genes: HMPREF0662_RS05765

24. undecaprenyl-diphosphatase, EC 3.6.1.27
   H2O + Undecaprenyl diphosphate -> H+ + phosphate + Undecaprenyl phosphate  (cytoplasm)
   Genes: HMPREF0662_RS06165

25. UDP-N-acetylglucosamine:undecaprenylphosphate N-acetylglucosamine -1-phosphate transferase, EC 2.7.8.33
   UDP-N-acetyl-alpha-D-glucosamine(2-) + Undecaprenyl phosphate -> UMP + Undecaprenyl diphospho N-acetyl-glucosamine  (cytoplasm)
   Genes: HMPREF0662_RS06635

26. phospho-N-acetylmuramoyl-pentapeptide-transferase (gamma-glutamate), EC 2.7.8.13
   UDP-N-acetylmuramoyl-L-alanyl-gamma-D-glutamyl-L-lysyl-D-alanyl-D-alanine + Undecaprenyl phosphate -> Undecaprenyl-diphospho-N-acetylmuramoyl-L-alanyl-gamma-D-glutamyl-L-lysyl-D-alanyl-D-alanine + UMP  (cytoplasm)
   Genes: WP_004363008.1 or HMPREF0662_RS05210

27. UDP-N-acetylglucosamine-N-acetylmuramyl-(pentapeptide)pyrophosphoryl-undecaprenol N-acetylglucosamine transferase, EC 2.4.1.227
   Undecaprenyl-diphospho-N-acetylmuramoyl-L-alanyl-gamma-D-glutamyl-L-lysyl-D-alanyl-D-alanine + UDP-N-acetyl-alpha-D-glucosamine(2-) -> H+ + Undecaprenyl-diphospho-N-acetylmuramoyl-(N-acetylglucosamine)-L-alanyl-gamma-D-glutamyl-L-lysyl-D-alanyl-D-alanine + UDP  (cytoplasm)
   Genes: HMPREF0662_RS05185 or WP_004363002.1

28. Undecaprenyl diphosphate synthase, EC 2.5.1.31
   Farnesyl diphosphate + 8 Isopentenyl diphosphate -> 8 Diphosphate + Undecaprenyl diphosphate  (cytoplasm)
   Genes: HMPREF0662_RS08145 or HMPREF0662_RS09105

29. URFGTT, EC 2.1.1.-
   2-Octaprenyl-6-methoxy-1,4-benzoquinone + S-Adenosyl-L-methionine -> 2-Octaprenyl-3-methyl-6-methoxy-1,4-benzoquinone + S-Adenosyl-L-homocysteine + H+  (cytoplasm)
   Genes: 702439.3.1243_13.peg

Genes: HMPREF0662_RS06635, WP_036881471.1, HMPREF0662_RS00960, HMPREF0662_RS05210, WP_004363008.1, purB, HMPREF0662_RS04685, HMPREF0662_RS05765, 702439.3.1501_3.peg, HMPREF0662_RS09985, WP_004364397.1, HMPREF0662_RS05215, HMPREF0662_RS05185, WP_004363002.1, HMPREF0662_RS05205, WP_004363007.1, HMPREF0662_RS05180, HMPREF0662_RS06790, WP_004363490.1, HMPREF0662_RS06165, HMPREF0662_RS08145, HMPREF0662_RS09105, 702439.3.1243_13.peg